DUMP biosynthesis in Haloplanus salinus

Class: Pyrimidine metabolism. Proteins placed by automatic annotation (unreviewed entries).

Sub-pathway: dUMP from dCTP
Step 1 of 1: dCTP deaminase (dUMP-forming) (EC 3.5.4.30). Genes: dcd (DU504_04120, A0A368NAG8)
  dCTP + 2 H2O = dUMP + NH4(+) + diphosphate [RHEA:19205]
